One subsystem of 2763061.3 (emmamglass/ProbioticsAndWomensHealth), a genome-scale metabolic model of Roseburia lenta: 4 reactions and 10 genes.
The model file names no subsystems; reactions are grouped by the subsystem or pathway that their identifiers have in BiGG, VMH, KEGG or MetaCyc, so a group may be only a fragment of its pathway.
Identifiers like fhw:RN87_10125 are KEGG genes, often of other species, which seem to stand in for this genome's matching genes.

reaction | equation | compartment | EC | gene rule | PMID
reduced ferredoxin:dinitrogen oxidoreductase (ATP-hydrolysing) | N2 + 8 Reducedferredoxin + 16 H2O + 16 ATP <=> 8 Oxidizedferredoxin + H2 + 16 ADP + 16 Phosphate + 2 NH3 + 6 H+ | cytosol | 1.18.6.1 | fhw:RN87_10125 or psa:PST_1326 | -
ATP:carbamate phosphotransferase | Carbamate + ATP <=> ADP + Carbamoylphosphate | cytosol | 2.7.2.2 | ctc:CTC_01706 or ere:EUBREC_0731 or rix:RO1_16520 or rix:RO1_02920 or haxi:HAALTHF_04080n | -
ammonium-hydroxide:NADP+ oxidoreductase | Nitrite + 3 NADH + 4 H+ => NH4OH + H2O + 3 NAD | cytosol | 1.7.1.4 | fva:FV113G1_06790 | -
Hydroxylamine Reductase (Nadh) | Hydroxylamine + NADH + 2 H+ => H2O + NAD + NH3 | cytosol | 1.7.1.10, 1.7.99.1 | ehl:EHLA_2891 or cpy:Cphy_2846 | -

Genes: fhw:RN87_10125, psa:PST_1326, ctc:CTC_01706, ere:EUBREC_0731, rix:RO1_16520, rix:RO1_02920, haxi:HAALTHF_04080n, fva:FV113G1_06790, ehl:EHLA_2891, cpy:Cphy_2846

Subsystem: Nitrogen metabolism